Organism: Azospirillum palustre. Proteins placed by automatic annotation (unreviewed entries).

Sub-pathway: (S)-dihydroorotate from bicarbonate
Step 1 of 3: carbamoyl-phosphate synthase (glutamine-hydrolyzing) (EC 6.3.5.5); glutaminase (EC 3.5.1.2). Genes: carA (CRT60_30435, A0A2B8B992)
  hydrogencarbonate + L-glutamine + 2 ATP + H2O = carbamoyl phosphate + L-glutamate + 2 ADP + phosphate + 2 H(+) [RHEA:18633]
  L-glutamine + H2O = L-glutamate + NH4(+) [RHEA:15889]
Step 1 of 3: carbamoyl-phosphate synthase (glutamine-hydrolyzing) (EC 6.3.5.5); carbamoyl-phosphate synthase (ammonia) (EC 6.3.4.16). Genes: carB (CRT60_23020, A0A2B8B5I3)
  hydrogencarbonate + L-glutamine + 2 ATP + H2O = carbamoyl phosphate + L-glutamate + 2 ADP + phosphate + 2 H(+) [RHEA:18633]
  hydrogencarbonate + NH4(+) + 2 ATP = carbamoyl phosphate + 2 ADP + phosphate + 2 H(+) [RHEA:18029]
Step 2 of 3: aspartate carbamoyltransferase (EC 2.1.3.2). Genes: pyrB (CRT60_28970, A0A2B8B8I4)
  carbamoyl phosphate + L-aspartate = N-carbamoyl-L-aspartate + phosphate + H(+) [RHEA:20013]
Step 3 of 3: dihydroorotase (EC 3.5.2.3). Genes: pyrC (CRT60_28975, A0A2B8AY20), pyrC (CRT60_26200, A0A2B8B609)
  (S)-dihydroorotate + H2O = N-carbamoyl-L-aspartate + H(+) [RHEA:24296]

Sub-pathway: orotate from (S)-dihydroorotate (quinone route)
Step 1 of 1: dihydroorotate dehydrogenase (quinone) (EC 1.3.5.2). Genes: pyrD (CRT60_23930, A0A2B8B4V3)
  (S)-dihydroorotate + a quinone = orotate + a quinol [RHEA:30187]

Sub-pathway: UMP from orotate
Step 1 of 2: orotate phosphoribosyltransferase (EC 2.4.2.10). Genes: pyrE (CRT60_31635, A0A2B8B989)
  orotidine 5'-phosphate + diphosphate = orotate + 5-phospho-alpha-D-ribose 1-diphosphate [RHEA:10380]
Step 2 of 2: orotidine-5'-phosphate decarboxylase (EC 4.1.1.23). Genes: pyrF (CRT60_23300, A0A2B8B5B3)
  orotidine 5'-phosphate + H(+) = UMP + CO2 [RHEA:11596]

Pathway: UMP biosynthesis via de novo pathway (pyrimidine metabolism) in Azospirillum palustre.
